DNA damage response > DNA repair polymerase activities > DNA polymerase kappa (POLK)
Malus domestica, MapMan bin assignment (PLAZA 5.0)

Identifier: 14.2.3
Parent bin: DNA damage response > DNA repair polymerase activities

Genes assigned to this bin (1):
- MD05G1100500
